One subsystem of Lelliottia_amnigena_S32_bc32__testmultiplegenomes_RAST_fbamodel_SEED_model (TheMEMOLab/SalmonMicrobialGenomeAtlas_SMGA), a genome-scale metabolic model of Lelliottia amnigena: 30 reactions and 44 genes.
The model file names no subsystems; reactions are grouped by the subsystem or pathway that their identifiers have in BiGG, VMH, KEGG or MetaCyc, so a group may be only a fragment of its pathway.

reaction | equation | compartment | EC | gene rule | PMID
acetyl CoA L serine O acetyltransferase | Acetyl-CoA + L-Serine → CoA + O-Acetyl-L-serine | cytosol_0 | 2.3.1.30 | Lelliottia_amnigena_S32_bc32__testmultiplegenomes.RAST.CDS.2436 | -
O3 acetyl L serine hydrogen sulfide 2 amino 2 carboxyethyltransferase | H2S + O-Acetyl-L-serine → Acetate + L-Cysteine | cytosol_0 | 2.5.1.47, 2.5.1.65 | Lelliottia_amnigena_S32_bc32__testmultiplegenomes.RAST.CDS.4360 or Lelliottia_amnigena_S32_bc32__testmultiplegenomes.RAST.CDS.4367 | -
O-Acetyl-L-homoserine succinate-lyase (adding cysteine) | L-Cysteine + O-Acetyl-L-homoserine ⇌ Acetate + H+ + Cystathionine | cytosol_0 | 2.5.1.48 | Lelliottia_amnigena_S32_bc32__testmultiplegenomes.RAST.CDS.2787 | -
O3-Acetyl-L-serine acetate-lyase (adding hydrogen sulfide) | H2S2O3 + O-Acetyl-L-serine ⇌ Acetate + H+ + S-sulfocysteine | cytosol_0 | 2.5.1.47, 2.5.1.48 | Lelliottia_amnigena_S32_bc32__testmultiplegenomes.RAST.CDS.4360 | -
RXN-721 | L-Cysteine + O-Acetyl-L-homoserine ⇌ Acetate + H+ + (2R)-2-azaniumyl-4-{[(2R)-2-azaniumyl-2-carboxylatoethyl]sulfanyl}butanoate | cytosol_0 | - | Lelliottia_amnigena_S32_bc32__testmultiplegenomes.RAST.CDS.2787 | -
O Succinyl L homoserine succinate lyase adding cysteine | L-Cysteine + O-Succinyl-L-homoserine ⇌ Succinate + H+ + (2R)-2-azaniumyl-4-{[(2R)-2-azaniumyl-2-carboxylatoethyl]sulfanyl}butanoate | cytosol_0 | 2.5.1.48, 4.2.99.9 | Lelliottia_amnigena_S32_bc32__testmultiplegenomes.RAST.CDS.2787 | -
L Cysteine hydrogen sulfide lyase deaminating pyruvate forming | H2O + L-Cysteine → NH3 + Pyruvate + H+ + H2S | cytosol_0 | 4.1.99.1, 4.4.1.1, 4.4.1.28 | Lelliottia_amnigena_S32_bc32__testmultiplegenomes.RAST.CDS.392 | -
D cysteine sulfide lyase deaminating pyruvate forming | H2O + D-Cysteine ⇌ NH3 + Pyruvate + H+ + H2S | cytosol_0 | 4.4.1.15 | Lelliottia_amnigena_S32_bc32__testmultiplegenomes.RAST.CDS.4961 | -
O4 succinyl L homoserine hydrogen sulfide S 3 amino 3 carboxypropyltransferase | H2S + O-Succinyl-L-homoserine → Succinate + Homocysteine | cytosol_0 | 2.5.1.-, 2.5.1.48 | Lelliottia_amnigena_S32_bc32__testmultiplegenomes.RAST.CDS.2787 | -
S-Adenosyl-L-methionine:L-homocysteine S-methyltransferase | S-Adenosyl-L-methionine + Homocysteine → S-Adenosyl-homocysteine + L-Methionine + H+ | cytosol_0 | 2.1.1.10 | Lelliottia_amnigena_S32_bc32__testmultiplegenomes.RAST.CDS.1571 | -
S-Adenosyl-L-homocysteine homocysteinylribohydrolase | H2O + S-Adenosyl-homocysteine ⇌ Adenine + S-Ribosylhomocysteine | cytosol_0 | 3.2.2.9 | Lelliottia_amnigena_S32_bc32__testmultiplegenomes.RAST.CDS.1681 | -
Methylthioadenosine methylthioribohydrolase | H2O + 5-Methylthioadenosine ⇌ Adenine + 5-Methylthio-D-ribose | cytosol_0 | 3.2.2.16, 3.2.2.9 | Lelliottia_amnigena_S32_bc32__testmultiplegenomes.RAST.CDS.1681 and Lelliottia_amnigena_S32_bc32__testmultiplegenomes.RAST.CDS.1681 | -
ATP:S5-methyl-5-thio-D-ribose 1-phosphotransferase | ATP + 5-Methylthio-D-ribose → ADP + H+ + methylthioribose-1-phosphate | cytosol_0 | 2.7.1.100 | Lelliottia_amnigena_S32_bc32__testmultiplegenomes.RAST.CDS.1230 | -
5-Methylthio-5-deoxy-D-ribose-1-phosphate ketol-isomerase | methylthioribose-1-phosphate ⇌ methylthioribulose-1-phosphate | cytosol_0 | 5.3.1.23 | Lelliottia_amnigena_S32_bc32__testmultiplegenomes.RAST.CDS.1229 | -
S-Methyl-5-thio-D-ribulose-1-phosphate hydro-lyase | methylthioribulose-1-phosphate → H2O + 2,3-diketo5-methylthio-1-phosphopentane | cytosol_0 | 4.2.1.109 | Lelliottia_amnigena_S32_bc32__testmultiplegenomes.RAST.CDS.1222 or Lelliottia_amnigena_S32_bc32__testmultiplegenomes.RAST.CDS.1223 | -
5 methylthio 2 3 dioxopentyl phosphate phosphohydrolase isomerizing | H2O + 2,3-diketo5-methylthio-1-phosphopentane → Phosphate + 1,2-dihydroxy-3-keto-5-methylthiopentene | cytosol_0 | 3.1.3.77 | Lelliottia_amnigena_S32_bc32__testmultiplegenomes.RAST.CDS.1224 | -
1 2 dihydroxy 5 methylthiopent 1 en 3 one oxygen oxidoreductase formate forming | O2 + 1,2-dihydroxy-3-keto-5-methylthiopentene → Formate + 2 H+ + 4-methylthio 2-oxobutyrate | cytosol_0 | 1.13.11.54 | Lelliottia_amnigena_S32_bc32__testmultiplegenomes.RAST.CDS.1226 or Lelliottia_amnigena_S32_bc32__testmultiplegenomes.RAST.CDS.1225 | -
2-keto-4-methylthiobutyrate transamination | L-Glutamate + 4-methylthio 2-oxobutyrate ⇌ 2-Oxoglutarate + L-Methionine | cytosol_0 | 2.6.1.5, 2.6.1.57 | Lelliottia_amnigena_S32_bc32__testmultiplegenomes.RAST.CDS.1221 or Lelliottia_amnigena_S32_bc32__testmultiplegenomes.RAST.CDS.1220 | -
L-Cysteine:2-oxoglutarate aminotransferase | 2-Oxoglutarate + L-Cysteine ⇌ L-Glutamate + Mercaptopyruvate | cytosol_0 | 2.6.1.1, 2.6.1.3 | Lelliottia_amnigena_S32_bc32__testmultiplegenomes.RAST.CDS.863 or Lelliottia_amnigena_S32_bc32__testmultiplegenomes.RAST.CDS.864 or Lelliottia_amnigena_S32_bc32__testmultiplegenomes.RAST.CDS.1931 or Lelliottia_amnigena_S32_bc32__testmultiplegenomes.RAST.CDS.1271 or Lelliottia_amnigena_S32_bc32__testmultiplegenomes.RAST.CDS.1272 or Lelliottia_amnigena_S32_bc32__testmultiplegenomes.RAST.CDS.5831 or Lelliottia_amnigena_S32_bc32__testmultiplegenomes.RAST.CDS.1450 or Lelliottia_amnigena_S32_bc32__testmultiplegenomes.RAST.CDS.5832 or Lelliottia_amnigena_S32_bc32__testmultiplegenomes.RAST.CDS.5830 or Lelliottia_amnigena_S32_bc32__testmultiplegenomes.RAST.CDS.1438 | -
5 Methyltetrahydropteroyltri L glutamate L homocysteine S methyltransferase | Homocysteine + 5-Methyltetrahydropteroyltri-L-glutamate ⇌ L-Methionine + Tetrahydropteroyltri-L-glutamate | cytosol_0 | 2.1.1.14 | Lelliottia_amnigena_S32_bc32__testmultiplegenomes.RAST.CDS.2878 or Lelliottia_amnigena_S32_bc32__testmultiplegenomes.RAST.CDS.2879 or Lelliottia_amnigena_S32_bc32__testmultiplegenomes.RAST.CDS.2880 or Lelliottia_amnigena_S32_bc32__testmultiplegenomes.RAST.CDS.5536 or Lelliottia_amnigena_S32_bc32__testmultiplegenomes.RAST.CDS.5535 | -
ATP L methionine S adenosyltransferase | H2O + ATP + L-Methionine → Phosphate + PPi + S-Adenosyl-L-methionine + H+ | cytosol_0 | 2.5.1.6 | Lelliottia_amnigena_S32_bc32__testmultiplegenomes.RAST.CDS.3725 | -
S adenosyl L methionine carboxy lyase 5 deoxy 5 adenosyl3 aminopropylmethylsulfonium forming | S-Adenosyl-L-methionine + H+ → CO2 + S-Adenosylmethioninamine | cytosol_0 | 4.1.1.50 | Lelliottia_amnigena_S32_bc32__testmultiplegenomes.RAST.CDS.1725 | -
S-Adenosylmethioninamine:putrescine 3-aminopropyltransferase | Putrescine + S-Adenosylmethioninamine → H+ + 5-Methylthioadenosine + Spermidine | cytosol_0 | 2.5.1.16 | Lelliottia_amnigena_S32_bc32__testmultiplegenomes.RAST.CDS.1724 | -
L-methionine:oxidized-thioredoxin S-oxidoreductase | H2O + L-Methionine + trdox ⇌ L-Methionine S-oxide + trdrd | cytosol_0 | 1.8.4.13, 1.8.4.14 | Lelliottia_amnigena_S32_bc32__testmultiplegenomes.RAST.CDS.2077 or Lelliottia_amnigena_S32_bc32__testmultiplegenomes.RAST.CDS.5112 | -
5-Methyltetrahydrofolate:L-homocysteine S-methyltransferase | Homocysteine + 5-Methyltetrahydrofolate ⇌ L-Methionine + Tetrahydrofolate | cytosol_0 | 2.1.1.13 | Lelliottia_amnigena_S32_bc32__testmultiplegenomes.RAST.CDS.2298 or Lelliottia_amnigena_S32_bc32__testmultiplegenomes.RAST.CDS.2299 or Lelliottia_amnigena_S32_bc32__testmultiplegenomes.RAST.CDS.2295 or Lelliottia_amnigena_S32_bc32__testmultiplegenomes.RAST.CDS.2296 or Lelliottia_amnigena_S32_bc32__testmultiplegenomes.RAST.CDS.2297 | -
2 3 diketo 5 methylthiopentyl 1 phosphate keto enol isomerase | 2,3-diketo5-methylthio-1-phosphopentane ⇌ 2-Hydroxy-3-keto-5-methylthiopentenyl-1-phosphate | cytosol_0 | 3.1.3.77, 5.3.2.5 | Lelliottia_amnigena_S32_bc32__testmultiplegenomes.RAST.CDS.1224 | -
2 hydroxy 5 methylthio 3 oxopent 1 enyl phosphate phosphohydrolase | H2O + 2-Hydroxy-3-keto-5-methylthiopentenyl-1-phosphate → Phosphate + 1,2-dihydroxy-3-keto-5-methylthiopentene | cytosol_0 | 3.1.3.77, 3.1.3.87 | Lelliottia_amnigena_S32_bc32__testmultiplegenomes.RAST.CDS.1224 | -
S-Adenosyl-L-homocysteine hydrolase | S-Adenosyl-homocysteine + H2O → Homocysteine + Adenosine | cytosol_0 | 3.3.1.1 | unknown gene | -
Succinyl-CoA:L-homoserine O-succinyltransferase | Succinyl-CoA + L-Homoserine → CoA + O-Succinyl-L-homoserine | cytosol_0 | 2.3.1.46 | Lelliottia_amnigena_S32_bc32__testmultiplegenomes.RAST.CDS.2307 or Lelliottia_amnigena_S32_bc32__testmultiplegenomes.RAST.CDS.2308 | -
O Succinyl L homoserine succinate lyase deaminating 2 oxobutanoate forming | H2O + O-Succinyl-L-homoserine → NH3 + Succinate + H+ + 2-Oxobutyrate | cytosol_0 | 2.5.1.48, 4.3.1.- | Lelliottia_amnigena_S32_bc32__testmultiplegenomes.RAST.CDS.2787 | -

Subsystem: Cysteine and methionine metabolism